Organism: Fonsecaea nubica. Proteins placed by automatic annotation (unreviewed entries).

Sub-pathway: CDP-diacylglycerol from sn-glycerol 3-phosphate
Step 3 of 3: phosphatidate cytidylyltransferase (EC 2.7.7.41). Genes: AYO20_01556 (A0A178DB42)
  a 1,2-diacyl-sn-glycero-3-phosphate + CTP + H(+) = a CDP-1,2-diacyl-sn-glycerol + diphosphate [RHEA:16229]

Not placed at a step:
Other members. Genes: AYO20_04318 (A0A178D4D3)

Pathway: CDP-diacylglycerol biosynthesis (phospholipid metabolism) in Fonsecaea nubica.
